EMBL GEMs Nitrospina gracilis 3 211: Lysine metabolism
Organism: Nitrospina gracilis 3 211
6 reactions and 3 genes.
The model file names no subsystems; reactions are grouped by the subsystem or pathway that their identifiers have in BiGG, VMH, KEGG or MetaCyc, so a group may be only a fragment of its pathway.

- L-Lysine + O2 => CO2 + H+ + H2O + 5-Aminopentanamide in the cytosol. Lysine oxygenase (EC 1.13.12.2), no gene assigned.
- H2O + 5-Aminopentanamide => 5-Aminopentanoate + Ammonia in the cytosol. APENTAMAH (EC 3.5.1.30), encoded by WP_005006664.1.
- 2-Oxoglutarate + 5-Aminopentanoate <=> L-Glutamate + 5-Oxopentanoate in the cytosol. 5-aminopentanoate:2-oxoglutarate aminotransferase (EC 2.6.1.48), no gene assigned.
- H2O + NAD+ + 5-Oxopentanoate => 2 H+ + NADH + Glutarate in the cytosol. Glutarate-semialdehyde:NAD+ oxidoreductase (EC 1.2.1.20), encoded by WP_005007614.1.
- ATP + CoA + Glutarate => ADP + Phosphate + Glutaryl-CoA in the cytosol. Glutaryl-CoA synthetase (EC 6.2.1.6), encoded by WP_005011351.1.
- FAD + H+ + Glutaryl-CoA => Crotonoyl-CoA + CO2 + FADH2 in the cytosol. Glutaryl-CoA dehydrogenase (citosol) (EC 1.3.99.7), no gene assigned.

Genes: WP_005006664.1, WP_005011351.1, WP_005007614.1